A KEGG organism pathway
Organism: Companilactobacillus allii (Prokaryotes > Bacteria > Bacilli > Companilactobacillus)
The steps and any description are KEGG's general ones. This genome's genes are matched to them by orthology.
Only part of this genome's gene assignments is listed here.

Reactions
Anthranilate <=> N-(5-Phospho-D-ribosyl)anthranilate. N-(5-Phospho-D-ribosyl)anthranilate + Diphosphate <=> Anthranilate + 5-Phospho-alpha-D-ribose 1-diphosphate (R01073, EC 2.4.2.18). Catalysed by anthranilate phosphoribosyltransferase: BTM29_07120.

Name of this pathway: Phenylalanine, tyrosine and tryptophan biosynthesis - Companilactobacillus allii
KEGG pathway lalw00400
Class: Metabolism > Amino acid metabolism
